Organism: Allorhizobium ampelinum S4, genome GCF_000016285.1 (Alphaproteobacteria); 11 of 11 orthologous groups of one pathway present.

- MurA, UDP-N-acetylglucosamine enolpyruvyl transferase (COG0766; EC 2.5.1.7): AVI_RS02600 (WP_015914887.1, 430 aa)
- MurB, UDP-N-acetylmuramate dehydrogenase (COG0812; 1.3.1.98): AVI_RS11405 (WP_015916503.1, 324 aa)
- MurC, UDP-N-acetylmuramate-alanine ligase (COG0773; EC 6.3.2.8): AVI_RS11410 (WP_015916504.1, 471 aa)
- MurD, UDP-N-acetylmuramoylalanine-D-glutamate ligase (COG0771; EC 6.3.2.9): AVI_RS11425 (WP_015916507.1, 471 aa)
- MurE, UDP-N-acetylmuramyl tripeptide synthase (COG0769; EC 6.3.2.13): AVI_RS11440 (WP_015916510.1, 486 aa)
- MurF, UDP-N-acetylmuramyl pentapeptide synthase (COG0770; EC 6.3.2.10): AVI_RS11435 (WP_015916509.1, 477 aa)
- Rfe, UDP-N-acetylmuramyl pentapeptide phosphotransferase/UDP-N-acetylglucosamine-1-phosphate transferase (COG0472; EC 2.7.8.13): AVI_RS11430 (WP_015916508.1, 366 aa)
- MurG, UDP-N-acetylglucosamine:LPS N-acetylglucosamine transferase (COG0707; EC 2.4.1.227): AVI_RS11415 (WP_015916505.1, 373 aa)
- MurI, Glutamate racemase (COG0796; EC 5.1.1.3): AVI_RS07485 (WP_080516968.1, 273 aa)
- DdlA, D-alanine-D-alanine ligase (COG1181; EC 6.3.2.4): AVI_RS11390 (WP_041696798.1, 308 aa)
- Alr, Alanine racemase (COG0787; EC 5.1.1.1): AVI_RS05915 (WP_015915502.1, 387 aa), AVI_RS21980 (WP_012654328.1, 374 aa)

Pathway or system: Mureine biosynthesis.
